L-histidine biosynthesis in Pylaiella littoralis
Subsystem of 16bestgem Pylaiella littoralis, a genome-scale metabolic model of Pylaiella littoralis. It holds 7 reactions and 6 genes.

- 1-(5-phospho-β-D-ribosyl)-ATP + diphosphate ⇌ ATP + 5-phospho-α-D-ribose 1-diphosphate in the cytosol. 1-(5-Phospho-D-ribosyl)-ATP:pyrophosphate phosphoribosyl-transferase, encoded by P_littoralis_Contig95_30_2.
- L-histidinol phosphate + 2-oxoglutarate ⇌ 3-(imidazol-4-yl)-2-oxopropyl phosphate + L-glutamate in the cytosol. 5-Amino-2-oxopentanoate:2-oxoglutarate aminotransferase, encoded by P_littoralis_Contig196_15_1.
- 1-(5-phospho-β-D-ribosyl)-ATP + H2O → 1-(5-phospho-β-D-ribosyl)-AMP + diphosphate + H+ in the cytosol. Phosphoribosyl-ATP pyrophosphohydrolase, encoded by P_littoralis_Contig56_87_1.
- 1-(5-phospho-β-D-ribosyl)-AMP + H2O → 1-(5-phospho-β-D-ribosyl)-5-[(5-phosphoribosylamino)methylideneamino]imidazole-4-carboxamide in the cytosol. 1-(5-phospho-D-ribosyl)-AMP 1,6-hydrolase, encoded by P_littoralis_Contig56_87_1.
- 1-(5-phospho-β-D-ribosyl)-5-[(5-phosphoribosylamino)methylideneamino]imidazole-4-carboxamide → phosphoribulosylformimino-AICAR-phosphate in the cytosol. N-(5'-Phospho-D-ribosylformimino)-5-amino-1-, encoded by (P_littoralis_Contig336_14_3) or (P_littoralis_Contig196_15_1).
- phosphoribulosylformimino-AICAR-phosphate + L-glutamine → H+ + L-glutamate + D-erythro-1-(imidazol-4-yl)-glycerol 3-phosphate + 5-amino-1-(5-phospho-D-ribosyl)imidazole-4-carboxamide in the cytosol. imidazoleglycerol-phosphate synthase, encoded by P_littoralis_Contig217_6_8.
- D-erythro-1-(imidazol-4-yl)-glycerol 3-phosphate → 3-(imidazol-4-yl)-2-oxopropyl phosphate + H2O in the cytosol. D-erythro-1-(Imidazol-4-yl)glycerol 3-phosphate hydro-lyase, encoded by P_littoralis_Contig21_174_4.

Genes: P_littoralis_Contig95_30_2, P_littoralis_Contig217_6_8, P_littoralis_Contig196_15_1, P_littoralis_Contig56_87_1, P_littoralis_Contig21_174_4, P_littoralis_Contig336_14_3